Organism: Thermococcus pacificus. Proteins placed by automatic annotation (unreviewed entries).

Member: 7-carboxy-7-deazaguanine synthase (EC 4.3.99.3). Genes: queE (A3L08_06065, A0A218P7Y9)
  6-carboxy-5,6,7,8-tetrahydropterin + H(+) = 7-carboxy-7-carbaguanine + NH4(+) [RHEA:27974]
Member: 7-cyano-7-deazaguanine synthase (EC 6.3.4.20). Genes: queC (A3L08_00700, A0A218PA01)
  7-carboxy-7-carbaguanine + NH4(+) + 2 ATP = 7-cyano-7-carbaguanine + 2 AMP + 2 diphosphate + 2 H(+) [RHEA:27982]

Pathway: 7-cyano-7-deazaguanine biosynthesis (purine metabolism) in Thermococcus pacificus.
